3-deoxy-D-manno-octulosonate biosynthesis in Dokdonia donghaensis DSW-1

Class: Carbohydrate biosynthesis. Proteins placed by automatic annotation (unreviewed entries).

Sub-pathway: 3-deoxy-D-manno-octulosonate from D-ribulose 5-phosphate
Step 2 of 3: 3-deoxy-8-phosphooctulonate synthase (EC 2.5.1.55). Genes: NV36_05595 (A0A0A2H169)
  D-arabinose 5-phosphate + phosphoenolpyruvate + H2O = 3-deoxy-alpha-D-manno-2-octulosonate-8-phosphate + phosphate [RHEA:14053]
